Biotin metabolism in Thermoanaerobacter brockii subsp. finnii (strain ATCC 43586 / DSM 3389 / AKO-1)
Subsystem of Path2Models BMID000000141766, a genome-scale metabolic model of Thermoanaerobacter brockii subsp. finnii (strain ATCC 43586 / DSM 3389 / AKO-1). It holds 9 reactions and 6 genes.
The model assigns no subsystems; reactions are grouped by the KEGG pathway of their KEGG reaction, so a group may be only a fragment of its pathway. Arrows are two-way because the pipeline did not curate directions.

1. Biotinyl-5'-AMP:apo-[carboxylase] ligase (AMP-forming) (MNXR48741_i), EC 6.3.4.10, 6.3.4.11, 6.3.4.15, 6.3.4.9
   H(+) + AMP + Holo-[carboxylase] <=> biotinyl-5'-AMP + Apo-[carboxylase]  (intracellular)
   Genes: Thebr_0590
   KEGG R05145

2. biotin:CoA ligase (AMP-forming) (MNXR934_i), EC 6.2.1.11, 6.3.4.10, 6.3.4.11, 6.3.4.15, 6.3.4.9
   H(+) + ATP + biotin <=> diphosphate(3-) + biotinyl-5'-AMP  (intracellular)
   Genes: Thebr_0590
   KEGG R01074

3. dethiobiotin:sulfur sulfurtransferase (MNXR59220_i), EC 2.8.1.6
   2 H(+) + dethiobiotin(1-) + 2 S-adenosyl-L-methionine + 2 e(-) + a sulfur acceptor <=> biotin + 2 5'-deoxyadenosine + 2 L-methionine zwitterion  (intracellular)
   Genes: Thebr_0661
   KEGG R01078

4. 3-hydroxyglutaryl-[acp]-methyl-ester:NADP+ oxidoreductase (MNXR61368_i), EC 1.1.1.100
   H(+) + NADPH + 3-Ketoglutaryl-[acp] methyl ester <=> NADP(+) + 3-Hydroxyglutaryl-[acp] methyl ester  (intracellular)
   Genes: Thebr_1316 or Thebr_2237
   KEGG R10116

5. 3-hydroxyglutaryl-[acp]-methyl-ester hydro-lyase (MNXR61369_i), EC 4.2.1.59
   H2O + Enoylglutaryl-[acp] methyl ester <=> 3-Hydroxyglutaryl-[acp] methyl ester  (intracellular)
   Genes: Thebr_2134
   KEGG R10117

6. 3-hydroxypimeloyl-[acp]-methyl-ester:NADP+ oxidoreductase (MNXR61372_i), EC 1.1.1.100
   H(+) + NADPH + 3-Ketopimeloyl-[acp] methyl ester <=> NADP(+) + 3-Hydroxypimeloyl-[acp] methyl ester  (intracellular)
   Genes: Thebr_1316 or Thebr_2237
   KEGG R10120

7. 3-hydroxypimeloyl-[acp]-methyl-ester hydro-lyase (MNXR61373_i), EC 4.2.1.59
   H2O + Enoylpimeloyl-[acp] methyl ester <=> 3-Hydroxypimeloyl-[acp] methyl ester  (intracellular)
   Genes: Thebr_2134
   KEGG R10121

8. glutaryl-[acp]-methyl-ester:malonyl-[acyl-carrier protein] C-acyltransferase (decarboxylating) (MNXR61371_i), EC 2.3.1.179, 2.3.1.41
   CO(2) + holo-[acyl-carrier protein] + 3-Ketopimeloyl-[acp] methyl ester <=> carboxyacetyl-[acyl-carrier protein] + Glutaryl-[acp] methyl ester  (intracellular)
   Genes: Thebr_1314
   KEGG R10119

9. malonyl-[acyl-carrier protein]-methyl-ester:malonyl-[acyl-carrier protein] C-acyltransferase (MNXR61367_i), EC 2.3.1.179, 2.3.1.41
   CO(2) + holo-[acyl-carrier protein] + 3-Ketoglutaryl-[acp] methyl ester <=> carboxyacetyl-[acyl-carrier protein] + Malonyl-[acp] methyl ester  (intracellular)
   Genes: Thebr_1314
   KEGG R10115